# Bile secretion - Mus caroli (Ryukyu mouse)
KEGG pathway mcal04976
Organism: Mus caroli (Ryukyu mouse) (Eukaryotes > Animals > Mammals > Rodents)
The steps and any description are KEGG's general ones. This genome's genes are matched to them by orthology.
Class: Organismal Systems > Digestive system

Bile is a vital secretion, essential for digestion and absorption of fats and fat-soluble vitamins in the small intestine. Moreover, bile is an important route of elimination for excess cholesterol and many waste product, bilirubin, drugs and toxic compounds. Bile secretion depends on the function of membrane transport systems in hepatocytes and cholangiocytes and on the structural and functional integrity of the biliary tree. The hepatocytes generate the so-called primary bile in their canaliculi. Cholangiocytes modify the canalicular bile by secretory and reabsorptive processes as bile passes through the bile ducts. The main solutes in bile are bile acids, which stimulate bile secretion osmotically, as well as facilitate the intestinal absorption of dietary lipids by their detergent properties. Bile acids are also important signalling molecules. Through the activation of nuclear receptors, they regulate their own synthesis and transport rates.

Interactions and regulation (reference wiring, genes placed by orthology):
  Cholic acid/Chenodeoxycholate/Taurocholate binds Nr1h4.
  Nr1h4 binds Rxra.
  Nr1h4 induces expression of Nr0b2, Abcb11 and Abcc2.
  Nr0b2 represses expression of Cyp7a1, Slco1a2 group (Slco1a2, Slco1b3, 110287587 [SLCO1A], 110287588 [SLCO1A], 110287589 [SLCO1A], 110287591 [SLCO1A], 110288502 [SLCO1A]) and Slc10a1.
  Nr1h4 induces expression of Abcb4 and the complex of Slc51a + Slc51b.
  Sct activates Sctr.
  Sctr activates Gnas/110308334 [GNAS].
  Gnas/110308334 [GNAS] activates Adcy1 group (Adcy1, Adcy2, Adcy3, Adcy4, Adcy5, Adcy6, Adcy7, Adcy8, Adcy9).
  Adcy1 group activates 3',5'-Cyclic AMP.
  3',5'-Cyclic AMP activates Prkacb/Prkaca.
  Prkacb/Prkaca activates Cftr.

Genes:
  Abcg8 (110283681): ATP-binding cassette sub-family G member 8 isoform X2 [K05684]
  Abcg5 (110283682): ATP-binding cassette sub-family G member 5 [K05683]
  110283898: glucuronosyltransferase [K00699; EC 2.4.1.17]
  110283911: MFS transporter, OCT family, solute carrier family 22 (organic cation transporter), member 1 [K08198]
  Slc22a7 (110284248): solute carrier family 22 member 7 [K08204]
  Kcnn2 (110284513): small conductance calcium-activated potassium channel protein 2 isoform X2 [K04943]
  Aqp4 (110284663): aquaporin-4 isoform X1 [K09866]
  Abcc2 (110285325): canalicular multispecific organic anion transporter 1 [K05666]
  Slc22a8 (110285755): solute carrier family 22 member 8 [K08205]
  Atp1b4 (110287115): protein ATP1B4 [K01540]
  Slco1b3 (110287586): solute carrier organic anion transporter family, member 1B [K05043]
  110287587: solute carrier organic anion transporter family, member 1A [K03460]
  110287588: solute carrier organic anion transporter family, member 1A [K03460]
  110287589: solute carrier organic anion transporter family, member 1A [K03460]
  110287591: solute carrier organic anion transporter family, member 1A [K03460]
  110287694: bile-salt sulfotransferase [K11822; EC 2.8.2.14]
  110288078: glucuronosyltransferase [K00699; EC 2.4.1.17]
  110288413: glucuronosyltransferase [K00699; EC 2.4.1.17]
  110288502: solute carrier organic anion transporter family, member 1A [K03460]
  110288611: glucuronosyltransferase [K00699; EC 2.4.1.17]
  110288988: glucuronosyltransferase [K00699; EC 2.4.1.17]
  110288989: glucuronosyltransferase [K00699; EC 2.4.1.17]
  110288990: glucuronosyltransferase [K00699; EC 2.4.1.17]
  110288991: glucuronosyltransferase [K00699; EC 2.4.1.17]
  Atp1b1 (110290643): sodium/potassium-transporting ATPase subunit beta-1 [K01540]
  Atp1a1 (110290752): sodium/potassium-transporting ATPase subunit alpha-1 [K01539; EC 7.2.2.13]
  Prkacb (110290795): cAMP-dependent protein kinase catalytic subunit beta isoform X2 [K04345; EC 2.7.11.11]
  Ca2 (110290838): carbonic anhydrase 2 isoform X1 [K18245; EC 4.2.1.1]
  Ephx1 (110290857): epoxide hydrolase 1 [K01253; EC 3.3.2.9]
  Nceh1 (110291251): neutral cholesterol ester hydrolase 1 [K14349; EC 3.1.1.-]
  110291780: sodium/potassium-transporting ATPase subunit alpha-4 [K01539; EC 7.2.2.13]
  Slc2a1 (110292203): solute carrier family 2, facilitated glucose transporter member 1 [K07299]
  Slc9a1 (110292287): sodium/hydrogen exchanger 1 isoform X1 [K05742]
  110292343: bile acid-CoA:amino acid N-acyltransferase [K00659; EC 2.3.1.65, 3.1.2.27, 3.1.2.2]
  Nr0b2 (110292943): nuclear receptor subfamily 0 group B member 2 [K08563]
  Cyp7a1 (110293070): cholesterol 7alpha-monooxygenase [K00489; EC 1.14.14.23]
  110293184: bile acid-CoA:amino acid N-acyltransferase [K00659; EC 2.3.1.65, 3.1.2.27, 3.1.2.2]
  Slc4a2 (110293883): anion exchange protein 2 isoform X1 [K13855]
  110293925: glucuronosyltransferase [K00699; EC 2.4.1.17]
  110293926: glucuronosyltransferase [K00699; EC 2.4.1.17]
  Scarb1 (110294031): scavenger receptor class B member 1 isoform X1 [K13885]
  Slc5a1 (110294101): sodium/glucose cotransporter 1 [K14158]
  110294338: glucuronosyltransferase [K00699; EC 2.4.1.17]
  Slc4a4 (110294362): electrogenic sodium bicarbonate cotransporter 1 isoform X1 [K13575]
  Abcb4 (110294486): phosphatidylcholine translocator ABCB4 isoform X1 [K05659; EC 7.6.2.2]
  Abcb1 (110295101): multidrug resistance protein 1 [K05658; EC 7.6.2.2]
  110295246: glucuronosyltransferase [K00699; EC 2.4.1.17]
  110295248: glucuronosyltransferase [K00699; EC 2.4.1.17]
  110295249: glucuronosyltransferase [K00699; EC 2.4.1.17]
  Slc4a5 (110295879): electrogenic sodium bicarbonate cotransporter 4 [K13857]
  Sctr (110295975): secretin receptor [K04588]
  Aqp1 (110296162): aquaporin-1 [K09864]
  Slco1a2 (110296298): solute carrier organic anion transporter family member 1A2 [K03460]
  Cftr (110296314): cystic fibrosis transmembrane conductance regulator [K05031; EC 5.6.1.6]
  Abcg2 (110296450): ATP-binding cassette sub-family G member 2 [K05681]
  110296540: sodium/potassium-transporting ATPase subunit alpha-2 [K01539; EC 7.2.2.13]
  Slc27a5 (110297223): bile acyl-CoA synthetase [K08748; EC 6.2.1.7]
  Atp1a3 (110297290): sodium/potassium-transporting ATPase subunit alpha-3 isoform X1 [K01539; EC 7.2.2.13]
  110297377: bile-salt sulfotransferase [K11822; EC 2.8.2.14]
  Aqp8 (110298126): aquaporin-8 isoform X1 [K09869]
  110298916: bile-salt sulfotransferase [K11822; EC 2.8.2.14]
  Sult2a1 (110299139): bile salt sulfotransferase [K11822; EC 2.8.2.14]
  Sct (110299247): secretin isoform X1 [K05263]
  Adcy7 (110299719): adenylate cyclase type 7 isoform X1 [K08047; EC 4.6.1.1]
  Prkaca (110300173): cAMP-dependent protein kinase catalytic subunit alpha isoform X1 [K04345; EC 2.7.11.11]
  Slc10a2 (110300689): ileal sodium/bile acid cotransporter [K14342]
  Ldlr (110301054): low-density lipoprotein receptor isoform X1 [K12473]
  Atp1b3 (110301197): sodium/potassium-transporting ATPase subunit beta-3 [K01540]
  Aqp9 (110301570): aquaporin-9 [K09877]
  Slc51b (110301731): organic solute transporter subunit beta [K14361]
  Fxyd2 (110302161): sodium/potassium-transporting ATPase subunit gamma isoform X1 [K01538]
  Nr1h4 (110302992): bile acid receptor isoform X1 [K08537]
  110303309: sodium/glucose cotransporter 1-like [K14158]
  Abcc3 (110304814): canalicular multispecific organic anion transporter 2 isoform X1 [K05667]
  Atp1b2 (110304973): sodium/potassium-transporting ATPase subunit beta-2 [K01540]
  Adcy1 (110305998): adenylate cyclase type 1 [K08041; EC 4.6.1.1]
  Adcy3 (110306494): adenylate cyclase type 3 isoform X2 [K08043; EC 4.6.1.1]
  Slc10a1 (110307357): sodium/bile acid cotransporter isoform X1 [K14341]
  Adcy2 (110307661): adenylate cyclase type 2 [K08042; EC 4.6.1.1]
  Hmgcr (110307857): 3-hydroxy-3-methylglutaryl-Coenzyme A reductase isoform X1 [K00021; EC 1.1.1.34]
  Rxra (110308122): retinoic acid receptor RXR-alpha isoform X1 [K08524]
  Gnas (110308282): guanine nucleotide-binding protein G(s) subunit alpha isoforms XLas isoform X1 [K04632]
  110308334: neuroendocrine secretory protein 55 [K04632]
  Slc9a3 (110308357): sodium/hydrogen exchanger 3 isoform X3 [K12040]
  110308636: glucuronosyltransferase [K00699; EC 2.4.1.17]
  Abcc4 (110309097): multidrug resistance-associated protein 4 [K05673]
  Adcy4 (110309267): adenylate cyclase type 4 [K08044; EC 4.6.1.1]
  Abcb11 (110309546): bile salt export pump [K05664]
  Adcy6 (110310126): adenylate cyclase type 6 isoform X5 [K08046; EC 4.6.1.1]
  Adcy8 (110310371): adenylate cyclase type 8 isoform X1 [K08048; EC 4.6.1.1]
  Slc51a (110311363): organic solute transporter subunit alpha [K14360]
  Adcy5 (110311373): adenylate cyclase type 5 [K08045; EC 4.6.1.1]
  Adcy9 (110311555): adenylate cyclase type 9 isoform X2 [K08049; EC 4.6.1.1]

Compounds on the reference map, across all species:
H2O; CO2; Acetyl-CoA; 2-Oxoglutarate; D-Glucose; Glutathione; H+; Choline; Cholesterol; Potassium cation; HCO3-; Spermidine; L-Carnitine; Urate; Bilirubin; Folate; 3',5'-Cyclic AMP; Prostaglandin E2; Prostaglandin F2alpha; Cholic acid; Cl-; Cortisol; Spermine; Serotonin; Salicylate; Phospholipid; 3',5'-Cyclic GMP; Sodium cation; Carbonic acid; Aspirin; Ouabain; Etoposide; Thyroxine; Pravastatin; Glycocholate; Methotrexate; Acetylcholine; Leukotriene B4; Leukotriene C4; 6-Mercaptopurine; Triiodothyronine; Chenodeoxycholate; Cholesterol ester; Estrone 3-sulfate; 1-Methylnicotinamide; beta-D-Glucuronoside; Taurolithocholate sulfate; Dopamine; Lithocholic acid; Deoxycholic acid; Dehydroepiandrosterone sulfate; Taurocholate; Microcystin LR; Taurochenodeoxycholate; Glycochenodeoxycholate; Estradiol-17beta 3-glucuronide; Penicillin G; Thromboxane B2; Quinine; Tetracycline; Rifampicin; Acetaminophen; Aciclovir; Cefazolin; Ceftizoxime; Digoxin; Fexofenadine; Fluvastatin; Indinavir; Lamivudine; Metformin; Valacyclovir; Valproic acid; Vinblastine; Zalcitabine; Zidovudine; Ritonavir; Paclitaxel; Tetraethylammonium; 5-FU; Levofloxacin; Cerivastatin; Estradiol-17beta 3-sulfate; Phalloidin; Ochratoxin A; Topotecan; Docetaxel anhydrous; Glucuronosyletoposide; Adefovir; 1-Methyl-4-phenylpyridinium; Sulfobromophthalein; BQ 123; Cephaloridine; Saquinavir mesylate; Cholecystokinin-8; Morphine-6-glucuronide; Morphine-3-glucuronide

Related pathways:
  Primary bile acid biosynthesis; Endocytosis; Tight junction; Fat digestion and absorption
